Organism: Zhaonella formicivorans K32, genome GCF_004353525.1 (Clostridia); 2 of 3 orthologous groups of one pathway present.

- LipA, Lipoate synthase (COG0320; EC 2.8.1.8): EYS13_RS02835 (WP_227765738.1, 289 aa)
- LplA, Lipoate-protein ligase A (COG0095; EC 6.3.1.20): EYS13_RS05800 (WP_227766840.1, 208 aa), EYS13_RS13810 (WP_227763887.1, 269 aa)
Not found in this genome: LipB (COG0321)

Pathway or system: Lipoate biosynthesis.
